Methane metabolism - Candidatus Methanospirare jalkutatii
KEGG pathway mjk00680
Organism: Candidatus Methanospirare jalkutatii (Prokaryotes > Archaea > Methanobacteriota > Methanospirare)
Projected from a reference pathway through KEGG orthologs, so not all of it need apply to this organism.
Only part of this genome's gene assignments is listed here.
Class: Metabolism > Energy metabolism

Methane is metabolized principally by methanotrophs and methanogens in the global carbon cycle. Methanotrophs consume methane as the only source of carbon, while methanogens produce methane as a metabolic byproduct. Methylotrophs, which are microorganisms that can obtain energy for growth by oxidizing one-carbon compounds, such as methanol and methane, are situated between methanotrophs and methanogens. Methanogens can obtain energy for growth by converting a limited number of substrates to methane under anaerobic conditions. Three types of methanogenic pathways are known: CO2 to methane, methanol to methane, and acetate to methane. Methanogens use 2-mercaptoethanesulfonate (CoM; coenzyme M) as the terminal methyl carrier in methanogenesis and have four enzymes for CoM biosynthesis. Coenzyme B-Coenzyme M heterodisulfide reductase (Hdr), requiring for the final reaction steps of methanogenic pathway, is divided into two types: cytoplasmic HdrABC in most methanogens and membrane-bound HdrED in Methanosarcina species. In methanotrophs and methyltrophs methane is oxidized to form formaldehyde, which is at the diverging point for further oxidation to CO2 for energy source and assimilation for biosynthesis. There are three pathways that convert formaldehyde to C2 or C3 compounds: serine pathway, ribulose monophosphate pathway, and xylulose monophosphate pathway. The first two pathways are found in prokaryotes and the third is found in yeast. As a special case of methylotrophs, various amines can be used as carbon sources in trimethylamine metabolism.

## Methanogenesis, CO2 => methane (module M00567, partly present)
Step 1: CO2 => Formylmethanofuran. Reaction R03015.
Step 2: Formylmethanofuran => 5-Formyl-5,6,7,8-tetrahydromethanopterin. Formylmethanofuran + 5,6,7,8-Tetrahydromethanopterin <=> Methanofuran + 5-Formyl-5,6,7,8-tetrahydromethanopterin (R03390, EC 2.3.1.101). Catalysed by formylmethanofuran--tetrahydromethanopterin N-formyltransferase: fhcD (N2V74_01535).
Step 3: 5-Formyl-5,6,7,8-tetrahydromethanopterin <=> 5,10-Methenyltetrahydromethanopterin. 5,10-Methenyltetrahydromethanopterin + H2O <=> 5-Formyl-5,6,7,8-tetrahydromethanopterin + H+ (R03464, EC 3.5.4.27). Catalysed by methenyltetrahydromethanopterin cyclohydrolase: mch (N2V74_07500).
Step 4: 5,10-Methenyltetrahydromethanopterin => 5,10-Methylenetetrahydromethanopterin. 5,10-Methylenetetrahydromethanopterin + Coenzyme F420 + H+ <=> 5,10-Methenyltetrahydromethanopterin + Reduced coenzyme F420 (R04456, EC 1.5.98.1). Catalysed by methylenetetrahydromethanopterin dehydrogenase: N2V74_00125, N2V74_05725.
Step 5: 5,10-Methylenetetrahydromethanopterin => 5-Methyl-5,6,7,8-tetrahydromethanopterin. Reaction R04464.
Step 6: 5-Methyl-5,6,7,8-tetrahydromethanopterin + Coenzyme M <=> 2-(Methylthio)ethanesulfonate. 5-Methyl-5,6,7,8-tetrahydromethanopterin + Coenzyme M + 2 Sodium cation(side 1) <=> 5,6,7,8-Tetrahydromethanopterin + 2-(Methylthio)ethanesulfonate + 2 Sodium cation(side 2) (R04347, EC 7.2.1.4). Catalysed by tetrahydromethanopterin S-methyltransferase subunit A: mtrA (N2V74_07250); tetrahydromethanopterin S-methyltransferase subunit B: mtrB (N2V74_07255); tetrahydromethanopterin S-methyltransferase subunit C: mtrC (N2V74_07260); tetrahydromethanopterin S-methyltransferase subunit D: mtrD (N2V74_07265); tetrahydromethanopterin S-methyltransferase subunit E: mtrE (N2V74_07270); tetrahydromethanopterin S-methyltransferase subunit F: mtrF (N2V74_07245); tetrahydromethanopterin S-methyltransferase subunit G: mtrG (N2V74_07240); tetrahydromethanopterin S-methyltransferase subunit H: mtrH (N2V74_07235).
Step 7: 2-(Methylthio)ethanesulfonate + Coenzyme B => Methane + Coenzyme M 7-mercaptoheptanoylthreonine-phosphate heterodisulfide. Coenzyme B + 2-(Methylthio)ethanesulfonate <=> Coenzyme M 7-mercaptoheptanoylthreonine-phosphate heterodisulfide + Methane (R04541, EC 2.8.4.1). Catalysed by methyl-coenzyme M reductase alpha subunit: mcrA (N2V74_07320); methyl-coenzyme M reductase beta subunit: mcrB (N2V74_07335); methyl-coenzyme M reductase gamma subunit: mcrG (N2V74_07325).
Step 8: Coenzyme M 7-mercaptoheptanoylthreonine-phosphate heterodisulfide => Coenzyme B + Coenzyme M. Coenzyme B + Coenzyme M + 2 Oxidized ferredoxin <=> Coenzyme M 7-mercaptoheptanoylthreonine-phosphate heterodisulfide + 2 Reduced ferredoxin + 2 H+ (R11931, EC 1.8.7.3). Catalysed by heterodisulfide reductase subunit A2: N2V74_00095, N2V74_00100, N2V74_02060, N2V74_04050, N2V74_05755; heterodisulfide reductase subunit B2: N2V74_04045. Alternatively: Coenzyme B + Coenzyme M + 2 Coenzyme F420 + 2 Reduced ferredoxin + 2 H+ <=> Coenzyme M 7-mercaptoheptanoylthreonine-phosphate heterodisulfide + 2 Reduced coenzyme F420 + 2 Oxidized ferredoxin (R11928, EC 1.8.98.4). Catalysed by heterodisulfide reductase subunit A2: N2V74_00095, N2V74_00100, N2V74_02060, N2V74_04050, N2V74_05755; heterodisulfide reductase subunit B2: N2V74_04045. Alternatively: Coenzyme B + Coenzyme M + 2 Reduced ferredoxin + 2 H+ <=> Coenzyme M 7-mercaptoheptanoylthreonine-phosphate heterodisulfide + 2 Oxidized ferredoxin + 2 Hydrogen (R11943, EC 1.8.98.5). Catalysed by heterodisulfide reductase subunit A2: N2V74_00095, N2V74_00100, N2V74_02060, N2V74_04050, N2V74_05755; heterodisulfide reductase subunit B2: N2V74_04045; F420-non-reducing hydrogenase iron-sulfur subunit: N2V74_01830, N2V74_04030. Alternatively: Coenzyme B + Coenzyme M + 2 Reduced ferredoxin + 2 CO2 + 2 H+ <=> Coenzyme M 7-mercaptoheptanoylthreonine-phosphate heterodisulfide + 2 Oxidized ferredoxin + 2 Formate (R11944, EC 1.8.98.6). Catalysed by heterodisulfide reductase subunit A2: N2V74_00095, N2V74_00100, N2V74_02060, N2V74_04050, N2V74_05755; heterodisulfide reductase subunit B2: N2V74_04045; F420-non-reducing hydrogenase iron-sulfur subunit: N2V74_01830, N2V74_04030; formate dehydrogenase (coenzyme F420) alpha subunit: N2V74_05490.

## F420 biosynthesis, archaea (module M00378, partly present)
Step 1: 5-Amino-6-(1-D-ribitylamino)uracil => 5-Amino-5-(4-hydroxybenzyl)-6-(D-ribitylimino)-5,6-dihydrouracil. Reaction R12161.
Step 2: 5-Amino-5-(4-hydroxybenzyl)-6-(D-ribitylimino)-5,6-dihydrouracil => 7,8-Didemethyl-8-hydroxy-5-deazariboflavin. Reaction R12162.
Step 3: New starting compound: (2S)-2-Phospholactate => (2S)-Lactyl-2-diphospho-5'-guanosine. (2S)-2-Phospholactate + GTP <=> (2S)-Lactyl-2-diphospho-5'-guanosine + Diphosphate (R09397, EC 2.7.7.68). Catalysed by 2-phospho-L-lactate/phosphoenolpyruvate guanylyltransferase: cofC (N2V74_06155).
Step 4: (2S)-Lactyl-2-diphospho-5'-guanosine + 7,8-Didemethyl-8-hydroxy-5-deazariboflavin => Coenzyme F420-0. 7,8-Didemethyl-8-hydroxy-5-deazariboflavin + (2S)-Lactyl-2-diphospho-5'-guanosine <=> Coenzyme F420-0 + GMP (R09398, EC 2.7.8.28). Catalysed by LPPG:FO 2-phospho-L-lactate transferase: cofD (N2V74_00450), cofD (N2V74_05405).
Step 5: Coenzyme F420-0 => Coenzyme F420-1. Coenzyme F420-0 + GTP + L-Glutamate <=> Coenzyme F420-1 + GDP + Orthophosphate (R09399, EC 6.3.2.31). Catalysed by coenzyme F420-0:L-glutamate ligase / coenzyme F420-1:gamma-L-glutamate ligase: cofE (N2V74_07605).
Step 6: Coenzyme F420-1 => Coenzyme F420. Coenzyme F420-1 + GTP + L-Glutamate <=> Coenzyme F420 + GDP + Orthophosphate (R09400, EC 6.3.2.34). Catalysed by coenzyme F420-0:L-glutamate ligase / coenzyme F420-1:gamma-L-glutamate ligase: cofE.

## Methanofuran biosynthesis (module M00935, partly present)
Step 1: D-Glyceraldehyde 3-phosphate => (5-Formylfuran-3-yl)methyl phosphate. Reaction R10935.
Step 2: (5-Formylfuran-3-yl)methyl phosphate => [5-(Aminomethyl)furan-3-yl]methyl phosphate. Reaction R11038.
Step 3: [5-(Aminomethyl)furan-3-yl]methyl phosphate => [5-(Aminomethyl)furan-3-yl]methyl diphosphate. [5-(Aminomethyl)furan-3-yl]methyl phosphate + ATP <=> [5-(Aminomethyl)furan-3-yl]methyl diphosphate + ADP (R11039, EC 2.7.4.31). Catalysed by 5-(aminomethyl)-3-furanmethanol phosphate kinase: N2V74_05895.
Step 4: New starting compound: L-Tyrosine => Tyramine. L-Tyrosine <=> Tyramine + CO2 (R00736, EC 4.1.1.25). Catalysed by tyrosine decarboxylase / aspartate 1-decarboxylase: mfnA (N2V74_01750), mfnA (N2V74_04110).
Step 5: Tyramine => gamma-Glutamyltyramine. ATP + Tyramine + L-Glutamate <=> ADP + Orthophosphate + gamma-Glutamyltyramine (R10902, EC 6.3.4.24). Catalysed by tyramine---L-glutamate ligase: N2V74_06145.
Step 6: [5-(Aminomethyl)furan-3-yl]methyl diphosphate + gamma-Glutamyltyramine => (4-{4-[2-(gamma-L-Glutamylamino)ethyl]phenoxymethyl}furan-2-yl)methanamine. Reaction R11040.

## Further reactions
* 2-Phospho-D-glycerate <=> Phosphoenolpyruvate. 2-Phospho-D-glycerate <=> Phosphoenolpyruvate + H2O (R00658, EC 4.2.1.11). Catalysed by enolase 1/2/3: eno (N2V74_07490).
* Glycerone phosphate <=> D-Fructose 1,6-bisphosphate. D-Fructose 1,6-bisphosphate <=> Glycerone phosphate + D-Glyceraldehyde 3-phosphate (R01068, EC 4.1.2.13). Catalysed by fructose 1,6-bisphosphate aldolase/phosphatase: fbp (N2V74_06475).
* D-Fructose 1,6-bisphosphate => D-Fructose 6-phosphate. D-Fructose 1,6-bisphosphate + H2O <=> D-Fructose 6-phosphate + Orthophosphate (R00762, EC 3.1.3.11). Catalysed by fructose 1,6-bisphosphate aldolase/phosphatase: fbp.
* 3-Phospho-D-glycerate => 3-Phosphonooxypyruvate. 3-Phospho-D-glycerate + NAD+ <=> 3-Phosphonooxypyruvate + NADH + H+ (R01513, EC 1.1.1.95). Catalysed by D-3-phosphoglycerate dehydrogenase / 2-oxoglutarate reductase: serA (N2V74_07485).
* CO2 <=> CO. CO + H2O + 2 Oxidized ferredoxin <=> CO2 + 2 Reduced ferredoxin + 2 H+ (R07157, EC 1.2.7.4). Catalysed by anaerobic carbon-monoxide dehydrogenase, CODH/ACS complex subunit alpha: cdhA (N2V74_06575); anaerobic carbon-monoxide dehydrogenase, CODH/ACS complex subunit epsilon: cdhB (N2V74_06580).
* 2-Phospho-D-glycerate <=> 3-Phospho-D-glycerate (R01518, EC 5.4.2.12). Catalysed by 2,3-bisphosphoglycerate-independent phosphoglycerate mutase: N2V74_03600, N2V74_07405.
* Phosphoenolpyruvate => Enolpyruvoyl-2-diphospho-5'-guanosine. Phosphoenolpyruvate + GTP <=> Enolpyruvoyl-2-diphospho-5'-guanosine + Diphosphate (R12646, EC 2.7.7.105). Catalysed by 2-phospho-L-lactate/phosphoenolpyruvate guanylyltransferase: cofC.
* Enolpyruvoyl-2-diphospho-5'-guanosine + 7,8-Didemethyl-8-hydroxy-5-deazariboflavin => Dehydro coenzyme F420-0. Enolpyruvoyl-2-diphospho-5'-guanosine + 7,8-Didemethyl-8-hydroxy-5-deazariboflavin <=> GMP + Dehydro coenzyme F420-0 (R12648, EC 2.7.8.28). Catalysed by LPPG:FO 2-phospho-L-lactate transferase: cofD.
* Formate => CO2. Formate + Coenzyme F420 <=> CO2 + Reduced coenzyme F420 (R10797, EC 1.17.98.3). Catalysed by formate dehydrogenase (coenzyme F420) alpha subunit: N2V74_05490.
* Links Coenzyme M + 5-Methyl-H4SPT and 2-(Methylthio)ethanesulfonate + Tetrahydrosarcinapterin. 5-Methyl-H4SPT + Coenzyme M + 2 Sodium cation(side 1) <=> Tetrahydrosarcinapterin + 2-(Methylthio)ethanesulfonate + 2 Sodium cation(side 2) (R12291, EC 7.2.1.4). Catalysed by tetrahydromethanopterin S-methyltransferase subunit A: mtrA; tetrahydromethanopterin S-methyltransferase subunit B: mtrB; tetrahydromethanopterin S-methyltransferase subunit C: mtrC; tetrahydromethanopterin S-methyltransferase subunit D: mtrD; tetrahydromethanopterin S-methyltransferase subunit E: mtrE; tetrahydromethanopterin S-methyltransferase subunit F: mtrF; tetrahydromethanopterin S-methyltransferase subunit G: mtrG; tetrahydromethanopterin S-methyltransferase subunit H: mtrH.
* Coenzyme F420 => Reduced coenzyme F420. Coenzyme F420 + Hydrogen <=> Reduced coenzyme F420 (R03025, EC 1.12.98.1). Catalysed by coenzyme F420 hydrogenase subunit beta: N2V74_05525.

## Other genes on the map
* atwA (N2V74_07215): methyl coenzyme M reductase system, component A2 [K00400]
